Type III secretion system in Candidatus Amoebophilus asiaticus 5a2

Genome GCF_000020565.1 (Bacteroidota); 1 of 37 orthologous groups present.

- YopM, Type III secretion system effector YopM, contains leucine-rich repeats (COG4886): AASI_RS02790 (WP_083758812.1, 648 aa), AASI_RS05710 (WP_012473216.1, 781 aa), AASI_RS06385 (WP_012473322.1, 467 aa), AASI_RS07530 (WP_012472517.1, 448 aa)
Not found in this genome: FlgN (COG3418), MltE (COG0741), LcrH (COG6021), LcrQ (COG6030), SctA (COG6009), SctB (COG6010), SctD (COG6011), SctE (COG5613), SctF (COG6012), SctG (COG3126), SctI (COG6013), SctJ (COG4669), SctK (COG6014), SctL (COG1317), SctN (COG1157), SctO (COG6015), SctP (COG6016), SctQ (COG1886), SctR (COG4790), SctS (COG4794), SctT (COG4791), SctU (COG4792), SctV (COG4789), SctW (COG6017), SycN (COG6023), TyeA (COG6024), YlqH (COG2257), YopE (COG6025), YopH (COG5599), YopP (COG6026), YopR (COG6028), YopT (COG6029), YscB (COG6020), YscE (COG6019), YscG (COG6018), YscX (COG6022)
